D-Amino acid metabolism - Rhodococcus sp. 008
KEGG pathway rhod00470
Organism: Rhodococcus sp. 008 (Prokaryotes > Bacteria > Actinomycetota > Rhodococcus)
Projected from a reference pathway through KEGG orthologs, so not all of it need apply to this organism.
Class: Metabolism > Metabolism of other amino acids

## Reactions
  D-Arginine => D-Ornithine. D-Arginine + H2O <=> D-Ornithine + Urea (R02458, EC 3.5.3.10). Catalysed by guanidinobutyrase / D-arginase: AOT96_13600.
  L-Alanine <=> D-Alanine (R00401, EC 5.1.1.1). Catalysed by alanine racemase: AOT96_19990.
  D-Alanine => D-Alanyl-D-alanine. ATP + 2 D-Alanine <=> ADP + Orthophosphate + D-Alanyl-D-alanine (R01150, EC 6.3.2.4). Catalysed by D-alanine-D-alanine ligase: AOT96_22820.
  L-Aspartate <=> D-Aspartate (R00491, EC 5.1.1.13). Catalysed by aspartate racemase: AOT96_07565.
  D-Glutamine => D-Glutamate. D-Glutamine + H2O <=> D-Glutamate + Ammonia (R01579, EC 3.5.1.2). Catalysed by glutaminase: AOT96_24495; phosphoribosylformylglycinamidine synthase subunit PurQ / glutaminase: AOT96_15595.
  D-Glutamate => UDP-N-acetylmuramoyl-L-alanyl-D-glutamate. ATP + UDP-N-acetylmuramoyl-L-alanine + D-Glutamate <=> ADP + Orthophosphate + UDP-N-acetylmuramoyl-L-alanyl-D-glutamate (R02783, EC 6.3.2.9). Catalysed by UDP-N-acetylmuramoylalanine--D-glutamate ligase: murD (AOT96_27765).
  L-Glutamate <=> D-Glutamate (R00260, EC 5.1.1.3). Catalysed by glutamate racemase: AOT96_19335.
  L-Ornithine <=> D-Ornithine (R00672, EC 5.1.1.12). Catalysed by ornithine racemase: AOT96_00460.
  D-Phenylalanine => Phenylpyruvate. D-Phenylalanine + H2O + Quinone <=> Phenylpyruvate + Ammonia + Hydroquinone (R01374, EC 1.4.5.1). Catalysed by D-amino-acid dehydrogenase: AOT96_18095.
  LL-2,6-Diaminoheptanedioate <=> meso-2,6-Diaminoheptanedioate (R02735, EC 5.1.1.7). Catalysed by diaminopimelate epimerase: AOT96_24160.
  meso-2,6-Diaminoheptanedioate => L-Lysine. meso-2,6-Diaminoheptanedioate <=> L-Lysine + CO2 (R00451, EC 4.1.1.20). Catalysed by diaminopimelate decarboxylase: AOT96_29750, AOT96_30095.

## Compounds on the reference map, across all species
Pyruvate; L-Glutamate; 2-Oxoglutarate; Oxaloacetate; Glycine; L-Alanine; L-Lysine; L-Aspartate; L-Arginine; L-Glutamine; L-Serine; L-Methionine; L-Ornithine; L-Phenylalanine; Acetaldehyde; L-Cysteine; D-Alanine; Putrescine; L-Histidine; L-Proline; Phenylpyruvate; L-Threonine; D-Glutamate; D-Aspartate; 5-Aminopentanoate; 2,5-Dioxopentanoate; D-Ornithine; N-Acetyl-L-glutamate; LL-2,6-Diaminoheptanedioate; meso-2,6-Diaminoheptanedioate; UDP-N-acetylmuramoyl-L-alanyl-D-glutamate; D-Lysine; D-Serine; D-Proline; D-Arginine; D-Cysteine; D-Glutamine; D-Threonine; D-Methionine; D-Alanyl-D-alanine; 5-Amino-2-oxopentanoic acid; Hydroxyproline; 4-Methylthio-2-oxobutanoic acid; Bacitracin; Cadaverine; D-Lombricine; 5-Oxo-D-proline; D-Phenylalanine; N-Phospho-D-lombricine; 6-Amino-2-oxohexanoate; 2-Amino-4-oxopentanoic acid; cis-4-Hydroxy-D-proline; 1-Pyrroline-2-carboxylate; 5-Guanidino-2-oxopentanoate; 5-D-Glutamyl-D-glutamyl-peptide; (2R,4S)-2,4-Diaminopentanoate; O-D-Alanyl-poly(ribitol phosphate); 1-Pyrroline-4-hydroxy-2-carboxylate; D-Alanyl-alanyl-poly(glycerolphosphate); (2R,5S)-2,5-Diaminohexanoate; N-Acetyl-D-phenylalanine; 2-Amino-5-oxohexanoate; Linatine; 2-Oxo-4-hydroxy-5-aminovalerate; Pyrrole-2-carboxylate; D-Histidine; Staphylopine; (2S)-2-Amino-4-{[(1R)-1-carboxy-2-(1H-imidazol-4-yl)ethyl]amino}butanoate; N-Acetyl-D-glutamate

## Related pathways
  Glycolysis / Gluconeogenesis; Citrate cycle (TCA cycle); Alanine, aspartate and glutamate metabolism; Glycine, serine and threonine metabolism; Cysteine and methionine metabolism; Lysine biosynthesis; Lysine degradation; Arginine and proline metabolism; Histidine metabolism; Phenylalanine metabolism; Peptidoglycan biosynthesis; Pyruvate metabolism
